Pantoea.stewartii_2_model (LanCong07/maize): Reactions with no subsystem
Organism: Pantoea stewartii
87 reactions and 1 gene.

1. Acyl-CoA dehydrogenase (decanoyl-CoA), EC 1.3.99.3
   Decanoyl-CoA (n-C10:0CoA) + Nicotinamide adenine dinucleotide -> Trans-Dec-2-enoyl-CoA + H+ + Nicotinamide adenine dinucleotide - reduced  (cytosol)
   Genes: bin2_fa_2

2. Acyl-CoA dehydrogenase (dodecanoyl-CoA)
   Dodecanoyl-CoA (n-C12:0CoA) + Nicotinamide adenine dinucleotide -> Trans-Dodec-2-enoyl-CoA + H+ + Nicotinamide adenine dinucleotide - reduced  (cytosol)
   Genes: bin2_fa_2

3. Glutaredoxin reductase, EC 1.8.4.2
   Glutaredoxin (oxidized) + 2 Reduced glutathione -> Glutaredoxin (reduced) + Oxidized glutathione  (cytosol)

4. L-alanine-D-glutamate-meso-2,6-diaminoheptanedioate-D-alanine exchange
   L-alanine-D-glutamate-meso-2,6-diaminoheptanedioate-D-alanine <->  (extracellular space)

5. L-alanine-D-glutamate-meso-2,6-diaminoheptanedioate exchange
   L-alanine-D-glutamate-meso-2,6-diaminoheptanedioate <->  (extracellular space)

6. Acetone exchange
   Acetone <->  (extracellular space)

7. N-Acetyl-D-glucosamine 1-phosphate exchange
   N-Acetyl-D-glucosamine 1-phosphate <->  (extracellular space)

8. N-Acetyl-D-mannosamine exchange
   N-Acetyl-D-mannosamine <->  (extracellular space)

9. 2-Oxoglutarate exchange
   2-Oxoglutarate <->  (extracellular space)

10. EX_ala_L_thr__L_e
   Ala-L-Thr-L <->  (extracellular space)

11. D-Alanine exchange
   D-Alanine <->  (extracellular space)

12. AMP exchange
   AMP <->  (extracellular space)

13. N-Acetyl-D-glucosamine(anhydrous)N-Acetylmuramic acid exchange
   N-Acetyl-D-glucosamine(anhydrous)N-Acetylmuramic acid <->  (extracellular space)

14. L-Arginine exchange
   L-Arginine <->  (extracellular space)

15. L Arginine phosphate exchange
   L Arginine phosphate <->  (extracellular space)

16. L-Asparagine exchange
   L-Asparagine <->  (extracellular space)

17. Arsenite exchange
   Arsenite <->  (extracellular space)

18. L-Aspartate exchange
   L-Aspartate <->  (extracellular space)

19. Calcium exchange, EC 3.6.3.8
   Calcium <->  (extracellular space)

20. Cellobiose exchange
   Cellobiose <->  (extracellular space)

21. Cys-Gly exchange
   Cys Gly <->  (extracellular space)

22. Chloride exchange
   Chloride <->  (extracellular space)

23. CO2 exchange
   CO2 <->  (extracellular space)

24. EX coa LPAREN e RPAREN
   Coenzyme A <->  (extracellular space)

25. Co2+ exchange
   Co2+ <->  (extracellular space)

26. Exchange of Creatinine
   Creatinine <->  (extracellular space)

27. Cu2+ exchange
   Copper <->  (extracellular space)

28. 1-deoxy-D-xylulose Exchange
   1-deoxy-D-xylulose <->  (extracellular space)

29. Formaldehyde exchange
   Formaldehyde <->  (extracellular space)

30. Fe2+ exchange
   Fe2+ <->  (extracellular space)

31. Fe3+ exchange
   Iron (Fe3+) <->  (extracellular space)

32. Ferrypyoverdine  P putida KT2440 specific  exchange
   Ferrypyoverdine P putida KT2440 specific <->  (extracellular space)

33. EX fol LPAREN e RPAREN
   Folate <->  (extracellular space)

34. D-Galactose exchange
   D-Galactose <->  (extracellular space)

35. D-Glucosamine 6-phosphate exchange
   D-Glucosamine 6-phosphate <->  (extracellular space)

36. Glycolate exchange
   Glycolate <->  (extracellular space)

37. EX_glyglygln_e
   Glycine-glycine-glutamine tripeptide <->  (extracellular space)

38. GMP exchange
   GMP <->  (extracellular space)

39. H2O exchange
   H2O <->  (extracellular space)

40. H+ exchange
   H+ <->  (extracellular space)

41. EX hco3 LPAREN e RPAREN
   Bicarbonate <->  (extracellular space)

42. L-Histidine exchange
   L-Histidine <->  (extracellular space)

43. L-Isoleucine exchange
   L-Isoleucine <->  (extracellular space)

44. Indole exchange
   Indole <->  (extracellular space)

45. K+ exchange
   Potassium <->  (extracellular space)

46. D-lactate exchange
   D-Lactate <->  (extracellular space)

47. L-Lactate exchange
   L-Lactate <->  (extracellular space)

48. Lactose exchange
   Lactose <->  (extracellular space)

49. L-Leucine exchange
   L-Leucine <->  (extracellular space)

50. EX_lysglugly_e
   Lysine-glutamine-glycine tripeptide <->  (extracellular space)

51. EX m xyl LPAREN e RPAREN
   M-Xylene <->  (extracellular space)

52. L-Malate exchange
   L-Malate <->  (extracellular space)

53. EX malthp LPAREN e RPAREN
   Maltoheptaose <->  (extracellular space)

54. Melibiose exchange
   Melibiose <->  (extracellular space)

55. Met L ala L exchange
   Met L ala L C8H16N2O3S <->  (extracellular space)

56. Mg exchange
   Magnesium <->  (extracellular space)

57. Mn2+ exchange
   Manganese <->  (extracellular space)

58. NMN exchange
   NMN <->  (extracellular space)

59. Nitrite exchange
   Nitrite <->  (extracellular space)

60. Nitrate exchange
   Nitrate <->  (extracellular space)

61. O2 exchange
   O2 <->  (extracellular space)

62. Octscoa exchange
   Octacosanoyl-CoA <->  (extracellular space)

63. Ornithine exchange
   Ornithine <->  (extracellular space)

64. EX p xyl LPAREN e RPAREN
   P-methyltoluene <->  (extracellular space)

65. L-Phenylalanine exchange
   L-Phenylalanine <->  (extracellular space)

66. (R)-Pantothenate exchange
   (R)-Pantothenate <->  (extracellular space)

67. L-Proline exchange
   L-Proline <->  (extracellular space)

68. L-Prolinylglycine exchange
   L-Prolinylglycine <->  (extracellular space)

69. Putrescine exchange
   Putrescine <->  (extracellular space)

70. Pyridoxal exchange
   Pyridoxal <->  (extracellular space)

71. Pyoverdine  P putida specific  exchange
   Pyoverdine P putida specific <->  (extracellular space)

72. D-Ribose exchange
   D-Ribose <->  (extracellular space)

73. Riboflavin exchange
   Riboflavin C17H20N4O6 <->  (extracellular space)

74. EX_serglugly_e
   Serine-glutamine-glycine tripeptide <->  (extracellular space)

75. Sulfate exchange
   Sulfate <->  (extracellular space)

76. Succinate exchange
   Succinate <->  (extracellular space)

77. D-tartrate exchange
   D-tartrate <->  (extracellular space)

78. Thiamin exchange
   Thiamin <->  (extracellular space)

79. EX tol LPAREN e RPAREN
   Toluene <->  (extracellular space)

80. L-Tryptophan exchange
   L-Tryptophan <->  (extracellular space)

81. L-Tyrosine exchange
   L-Tyrosine <->  (extracellular space)

82. EX_uaccg_e
   UDP-N-acetyl-3-O-(1-carboxyvinyl)-D-glucosamine <->  (extracellular space)

83. Undecaprenyl phosphate exchange
   Undecaprenyl phosphate <->  (extracellular space)

84. UMP exchange
   UMP <->  (extracellular space)

85. L-Valine exchange
   L-Valine <->  (extracellular space)

86. Zinc exchange
   Zinc <->  (extracellular space)

87. Biomass reaction
   0.000223 10-Formyltetrahydrofolate + 0.513689 L-Alanine + 0.000223 S-Adenosyl-L-methionine + 0.295792 L-Arginine + 0.241055 L-Asparagine + 0.241055 L-Aspartate + 54.1248 ATP + 0.005205 Calcium + 0.005205 Chloride + 0.000576 Coenzyme A + 0.0001 Co2+ + 0.133508 CTP + 0.000709 Copper + 0.09158 L-Cysteine + 0.026166 DATP + 0.027017 DCTP + 0.027017 DGTP + 0.026166 DTTP + 0.000223 Flavin adenine dinucleotide oxidized + 0.006715 Fe2+ + 0.007808 Iron (Fe3+) + 0.26316 L-Glutamine + 0.26316 L-Glutamate + 0.612638 Glycine + 0.215096 GTP + 48.6015 H2O + 0.094738 L-Histidine + 0.290529 L-Isoleucine + 0.195193 Potassium + 0.450531 L-Leucine + 0.343161 L-Lysine + 0.153686 L-Methionine + 0.008675 Magnesium + 0.000223 5,10-Methylenetetrahydrofolate + 0.000691 Manganese + 0.0001 Menaquinol 8 + 0.001831 Nicotinamide adenine dinucleotide + 0.000447 Nicotinamide adenine dinucleotide phosphate + 0.185265 L-Phenylalanine + 0.221055 L-Proline + 0.000223 Pyridoxal 5'-phosphate + 0.000223 Riboflavin C17H20N4O6 + 0.215792 L-Serine + 0.004338 Sulfate + 0.000223 5,6,7,8-Tetrahydrofolate + 0.000223 Thiamine diphosphate + 0.253687 L-Threonine + 0.056843 L-Tryptophan + 0.137896 L-Tyrosine + 0.1 Undecaprenyl-diphospho-N-acetylmuramoyl-(N-acetylglucosamine)-L-ala-D-glu-meso-2,6-diaminopimeloyl-D-ala-D-ala + 0.144104 UTP + 0.423162 L-Valine + 0.000341 Zinc -> 53.95 ADP + 53.95 H+ + 53.9457 Phosphate + 0.773903 Diphosphate  (cytosol)